Ubiquitin mediated proteolysis - Gossypium hirsutum (upland cotton)
KEGG pathway ghi04120
Organism: Gossypium hirsutum (upland cotton) (Eukaryotes > Plants > Eudicots > Mallow family)
Derived from the reference map by orthology, which does not show that the pathway is active here.
Class: Genetic Information Processing > Folding, sorting and degradation

Protein ubiquitination plays an important role in eukaryotic cellular processes. It mainly functions as a signal for 26S proteasome dependent protein degradation. The addition of ubiquitin to proteins being degraded is performed by a reaction cascade consisting of three enzymes, named E1 (ubiquitin activating enzyme), E2 (ubiquitin conjugating enzyme), and E3 (ubiquitin ligase). Each E3 has specificity to its substrate, or proteins to be targeted by ubiquitination. Many E3s are discovered in eukaryotes and they are classified into four types: HECT type, U-box type, single RING-finger type, and multi-subunit RING-finger type. Multi-subunit RING-finger E3s are exemplified by cullin-Rbx E3s and APC/C. They consist of a RING-finger-containing subunit (RBX1 or RBX2) that functions to bind E2s, a scaffold-like cullin molecule, adaptor proteins, and a target recognizing subunit that binds substrates.

Genes:
  107936781: ubiquitin-like isoform X1 [K02927]
  107912293: ubiquitin-40S ribosomal protein S27a [K02977]
  107916453: ubiquitin-40S ribosomal protein S27a [K02977]
  107917064: ubiquitin-40S ribosomal protein S27a [K02977]
  107924595: ubiquitin-40S ribosomal protein S27a [K02977]
  107937524: ubiquitin-40S ribosomal protein S27a [K02977]
  107946027: ubiquitin-40S ribosomal protein S27a [K02977]
  107949463: ubiquitin-40S ribosomal protein S27a [K02977]
  107953031: ubiquitin-40S ribosomal protein S27a [K02977]
  121210920: ubiquitin-40S ribosomal protein S27a [K02977]
  121219086: ubiquitin-40S ribosomal protein S27a [K02977]
  107909473: SKP1-like protein 1B [K03094]
  107921953: SKP1-like protein 1A [K03094]
  107932479: SKP1-like protein 1A isoform X1 [K03094]
  107936972: SKP1-like protein 1A [K03094]
  107938152: SKP1-like protein 1B [K03094]
  107945066: SKP1-like protein 1A [K03094]
  107947149: SKP1-like protein 1A [K03094]
  107887518: ubiquitin-activating enzyme E1 1 isoform X1 [K03178; EC 6.2.1.45]
  107893581: ubiquitin-activating enzyme E1 2-like isoform X1 [K03178; EC 6.2.1.45]
  107927073: ubiquitin-activating enzyme E1 1 isoform X1 [K03178; EC 6.2.1.45]
  107927103: ubiquitin-activating enzyme E1 1 [K03178; EC 6.2.1.45]
  107933802: ubiquitin-activating enzyme E1 1 isoform X1 [K03178; EC 6.2.1.45]
  107936043: ubiquitin-activating enzyme E1 1 [K03178; EC 6.2.1.45]
  107957662: ubiquitin-activating enzyme E1 1 [K03178; EC 6.2.1.45]
  107963847: LOW QUALITY PROTEIN: ubiquitin-activating enzyme E1 1 [K03178; EC 6.2.1.45]
  107891865: cullin-1 [K03347]
  107896706: cullin-1 [K03347]
  107929991: cullin-1 [K03347]
  107936371: anaphase-promoting complex subunit 1-like [K03348]
  107924510: anaphase-promoting complex subunit 5-like [K03352]
  121213780: anaphase-promoting complex subunit 6-like [K03353]
  107897813: anaphase-promoting complex subunit 8 [K03355]
  107938199: anaphase-promoting complex subunit 8 [K03355]
  107909410: anaphase-promoting complex subunit 10 [K03357]
  121209724: anaphase-promoting complex subunit 10 isoform X1 [K03357]
  107904607: cell division cycle 20.2, cofactor of APC complex [K03363]
  107904612: cell division cycle 20.2, cofactor of APC complex [K03363]
  107937991: cell division cycle 20.2, cofactor of APC complex-like isoform X1 [K03363]
  107946909: cell division cycle 20.2, cofactor of APC complex-like [K03363]
  107903283: RING-box protein 1a-like [K03868; EC 2.3.2.32]
  107929974: RING-box protein 1a [K03868; EC 2.3.2.32]
  107932188: RING-box protein 1a [K03868; EC 2.3.2.32]
  107932799: RING-box protein 1a [K03868; EC 2.3.2.32]
  107960807: RING-box protein 1-like [K03868; EC 2.3.2.32]
  121204775: RING-box protein 1a [K03868; EC 2.3.2.32]
  107910407: F-box protein SKP2A [K03875]
  107914131: F-box protein SKP2A [K03875]
  107957709: F-box protein SKP2A isoform X1 [K03875]
  107890770: E3 ubiquitin-protein ligase SINAT5 [K04506; EC 2.3.2.27]
  107896439: E3 ubiquitin-protein ligase SINAT2 [K04506; EC 2.3.2.27]
  107897688: E3 ubiquitin-protein ligase SINAT5-like [K04506; EC 2.3.2.27]
  107904421: E3 ubiquitin-protein ligase DIS1 [K04506; EC 2.3.2.27]
  107904566: E3 ubiquitin-protein ligase SINAT5 [K04506; EC 2.3.2.27]
  107904725: E3 ubiquitin-protein ligase DIS1 [K04506; EC 2.3.2.27]
  107907895: E3 ubiquitin-protein ligase SINAT5 [K04506; EC 2.3.2.27]
  107908852: E3 ubiquitin-protein ligase SINAT5 [K04506; EC 2.3.2.27]
  107912704: E3 ubiquitin-protein ligase SINA-like 10 [K04506; EC 2.3.2.27]
  107916308: E3 ubiquitin-protein ligase SINAT2-like [K04506; EC 2.3.2.27]
  107916315: E3 ubiquitin-protein ligase DIS1 [K04506; EC 2.3.2.27]
  107916650: E3 ubiquitin-protein ligase SINA-like 10 [K04506; EC 2.3.2.27]
  107921233: E3 ubiquitin-protein ligase SINAT2 isoform X1 [K04506; EC 2.3.2.27]
  107923566: E3 ubiquitin-protein ligase SINAT5 [K04506; EC 2.3.2.27]
  107923926: E3 ubiquitin-protein ligase SINAT5-like [K04506; EC 2.3.2.27]
  107930222: E3 ubiquitin-protein ligase SINAT5 [K04506; EC 2.3.2.27]
  107930458: E3 ubiquitin-protein ligase SINAT2 [K04506; EC 2.3.2.27]
  107935481: E3 ubiquitin-protein ligase SINAT2 [K04506; EC 2.3.2.27]
  107935551: E3 ubiquitin-protein ligase DIS1 [K04506; EC 2.3.2.27]
  107937141: E3 ubiquitin-protein ligase SINAT2-like isoform X1 [K04506; EC 2.3.2.27]
  107937458: E3 ubiquitin-protein ligase SINAT2 [K04506; EC 2.3.2.27]
  107940377: E3 ubiquitin-protein ligase DIS1 isoform X1 [K04506; EC 2.3.2.27]
  107940380: E3 ubiquitin-protein ligase SINAT2-like [K04506; EC 2.3.2.27]
  107945868: E3 ubiquitin-protein ligase SINAT3 isoform X1 [K04506; EC 2.3.2.27]
  107948173: E3 ubiquitin-protein ligase SINAT3 isoform X1 [K04506; EC 2.3.2.27]
  121222471: E3 ubiquitin-protein ligase DIS1-like [K04506; EC 2.3.2.27]
  107897464: ubiquitin-conjugating enzyme E2 34 [K04554; EC 2.3.2.23]
  107897670: ubiquitin-conjugating enzyme E2 34 isoform X1 [K04554; EC 2.3.2.23]
  107903850: ubiquitin-conjugating enzyme E2 34-like isoform X2 [K04554; EC 2.3.2.23]
  107913834: ubiquitin-conjugating enzyme E2 34-like [K04554; EC 2.3.2.23]
  107961837: ubiquitin-conjugating enzyme E2 34 isoform X1 [K04554; EC 2.3.2.23]
  107923158: ubiquitin-conjugating enzyme E2 27-like [K04649; EC 2.3.2.23]
  107946874: ubiquitin-conjugating enzyme E2 27 [K04649; EC 2.3.2.23]
  121224279: ubiquitin-conjugating enzyme E2 27-like [K04649; EC 2.3.2.23]
  107904087: probable ubiquitin-conjugating enzyme E2 C isoform X1 [K06688; EC 2.3.2.23]
  107904261: probable ubiquitin-conjugating enzyme E2 C [K06688; EC 2.3.2.23]
  107937604: probable ubiquitin-conjugating enzyme E2 C [K06688; EC 2.3.2.23]
  107954302: ubiquitin-conjugating enzyme E2 20 [K06688; EC 2.3.2.23]
  107957389: ubiquitin-conjugating enzyme E2 20-like isoform X1 [K06688; EC 2.3.2.23]
  121232233: ubiquitin-conjugating enzyme E2 20 isoform X1 [K06688; EC 2.3.2.23]
  107890309: ubiquitin-conjugating enzyme E2-17 kDa-like [K06689; EC 2.3.2.23]
  107890761: ubiquitin-conjugating enzyme E2 10 [K06689; EC 2.3.2.23]
  107895793: ubiquitin-conjugating enzyme E2-17 kDa [K06689; EC 2.3.2.23]
  107896847: ubiquitin-conjugating enzyme E2-17 kDa [K06689; EC 2.3.2.23]
  107903110: ubiquitin-conjugating enzyme E2 30-like isoform X2 [K06689; EC 2.3.2.23]
  107903813: ubiquitin-conjugating enzyme E2 28 [K06689; EC 2.3.2.23]
  107903823: ubiquitin-conjugating enzyme E2 28 [K06689; EC 2.3.2.23]
  107904474: ubiquitin-conjugating enzyme E2-17 kDa [K06689; EC 2.3.2.23]
  107904577: ubiquitin-conjugating enzyme E2 10 [K06689; EC 2.3.2.23]
  107909776: ubiquitin-conjugating enzyme E2 28-like [K06689; EC 2.3.2.23]
  107910068: ubiquitin-conjugating enzyme E2 10 [K06689; EC 2.3.2.23]
  107912836: ubiquitin-conjugating enzyme E2-17 kDa [K06689; EC 2.3.2.23]
  107914507: ubiquitin-conjugating enzyme E2-17 kDa isoform X1 [K06689; EC 2.3.2.23]
  107915600: ubiquitin-conjugating enzyme E2-17 kDa-like [K06689; EC 2.3.2.23]
  107915879: ubiquitin-conjugating enzyme E2 8 isoform X1 [K06689; EC 2.3.2.23]
  107916765: SUMO-conjugating enzyme UBC9-like isoform X1 [K06689; EC 2.3.2.23]
  107919804: ubiquitin-conjugating enzyme E2-17 kDa [K06689; EC 2.3.2.23]
  107920372: ubiquitin-conjugating enzyme E2 10 [K06689; EC 2.3.2.23]
  107922249: SUMO-conjugating enzyme UBC9-like [K06689; EC 2.3.2.23]
  107924563: ubiquitin-conjugating enzyme E2-17 kDa [K06689; EC 2.3.2.23]
  107924659: ubiquitin-conjugating enzyme E2 10 [K06689; EC 2.3.2.23]
  107924754: ubiquitin-conjugating enzyme E2 28 isoform X1 [K06689; EC 2.3.2.23]
  107926300: ubiquitin-conjugating enzyme E2-17 kDa [K06689; EC 2.3.2.23]
  107928596: ubiquitin-conjugating enzyme E2-17 kDa [K06689; EC 2.3.2.23]
  107930285: ubiquitin-conjugating enzyme E2 10-like [K06689; EC 2.3.2.23]
  107931087: ubiquitin-conjugating enzyme E2-17 kDa-like [K06689; EC 2.3.2.23]
  107932499: ubiquitin-conjugating enzyme E2 10-like [K06689; EC 2.3.2.23]
  107935987: ubiquitin-conjugating enzyme E2 28 [K06689; EC 2.3.2.23]
  107935991: ubiquitin-conjugating enzyme E2 28 [K06689; EC 2.3.2.23]
  107941836: ubiquitin-conjugating enzyme E2-17 kDa [K06689; EC 2.3.2.23]
  107942309: ubiquitin-conjugating enzyme E2 28 [K06689; EC 2.3.2.23]
  107945063: ubiquitin-conjugating enzyme E2 10 [K06689; EC 2.3.2.23]
  107947268: ubiquitin-conjugating enzyme E2 28 [K06689; EC 2.3.2.23]
  107950744: ubiquitin-conjugating enzyme E2-17 kDa [K06689; EC 2.3.2.23]
  107951155: ubiquitin-conjugating enzyme E2-17 kDa [K06689; EC 2.3.2.23]
  107961213: ubiquitin-conjugating enzyme E2 30-like [K06689; EC 2.3.2.23]
  107899654: polyubiquitin-like [K08770]
  107922157: polyubiquitin-like [K08770]
  107928641: polyubiquitin [K08770]
  107924678: E3 ubiquitin-protein ligase CHIP-like isoform X1 [K09561; EC 2.3.2.27]
  107954689: E3 ubiquitin-protein ligase CHIP isoform X1 [K09561; EC 2.3.2.27]
  107955225: E3 ubiquitin-protein ligase CHIP isoform X1 [K09561; EC 2.3.2.27]
  107936460: protein DAMAGED DNA-BINDING 2 [K10140]
  121212677: protein DAMAGED DNA-BINDING 2-like [K10140]
  107887192: WD repeat-containing protein RUP2-like [K10143; EC 2.3.2.27]
  107912628: E3 ubiquitin-protein ligase COP1 [K10143; EC 2.3.2.27]
  107924485: E3 ubiquitin-protein ligase COP1 [K10143; EC 2.3.2.27]
  107924934: E3 ubiquitin-protein ligase COP1 isoform X1 [K10143; EC 2.3.2.27]
  107935346: E3 ubiquitin-protein ligase COP1 [K10143; EC 2.3.2.27]
  121206241: WD repeat-containing protein RUP2-like [K10143; EC 2.3.2.27]
  121214677: WD repeat-containing protein RUP2-like [K10143; EC 2.3.2.27]
  121226467: WD repeat-containing protein RUP2-like [K10143; EC 2.3.2.27]
  107893804: E3 ubiquitin-protein ligase MIEL1-like isoform X2 [K10144; EC 2.3.2.27]
  107897553: E3 ubiquitin-protein ligase MIEL1 [K10144; EC 2.3.2.27]
  107899485: E3 ubiquitin-protein ligase RZFP34 isoform X1 [K10144; EC 2.3.2.27]
  107913261: E3 ubiquitin-protein ligase MIEL1 isoform X1 [K10144; EC 2.3.2.27]
  107913654: E3 ubiquitin-protein ligase MIEL1 [K10144; EC 2.3.2.27]
  107927037: E3 ubiquitin-protein ligase RZFP34 isoform X1 [K10144; EC 2.3.2.27]
  107932102: E3 ubiquitin-protein ligase MIEL1 [K10144; EC 2.3.2.27]
  107938017: probable E3 ubiquitin-protein ligase RZFP34 [K10144; EC 2.3.2.27]
  107948601: E3 ubiquitin-protein ligase RZFP34 [K10144; EC 2.3.2.27]
  107949159: E3 ubiquitin-protein ligase MIEL1 [K10144; EC 2.3.2.27]
  107963835: E3 ubiquitin-protein ligase RZFP34 isoform X1 [K10144; EC 2.3.2.27]
  121225246: probable E3 ubiquitin-protein ligase RZFP34 [K10144; EC 2.3.2.27]
  107892222: uncharacterized protein LOC107892222 isoform X1 [K10573; EC 2.3.2.23]
  107913634: ubiquitin-conjugating enzyme E2 2 [K10573; EC 2.3.2.23]
  107920403: ubiquitin-conjugating enzyme E2 2 [K10573; EC 2.3.2.23]
  107936308: ubiquitin-conjugating enzyme E2 2 [K10573; EC 2.3.2.23]
  107940011: ubiquitin-conjugating enzyme E2 2 [K10573; EC 2.3.2.23]
  107940421: ubiquitin-conjugating enzyme E2 2 [K10573; EC 2.3.2.23]
  107946416: ubiquitin-conjugating enzyme E2 2 [K10573; EC 2.3.2.23]
  107946493: uncharacterized protein LOC107946493 isoform X1 [K10573; EC 2.3.2.23]
  107946502: ubiquitin-conjugating enzyme E2 2 [K10573; EC 2.3.2.23]
  121209837: ubiquitin-conjugating enzyme E2 2 [K10573; EC 2.3.2.23]
  107885937: ubiquitin-conjugating enzyme E2 7-like [K10575; EC 2.3.2.23]
  107906536: ubiquitin-conjugating enzyme E2 7 isoform X1 [K10575; EC 2.3.2.23]
  107932760: ubiquitin-conjugating enzyme E2 7 [K10575; EC 2.3.2.23]
  107937005: ubiquitin-conjugating enzyme E2 7 [K10575; EC 2.3.2.23]
  107943633: ubiquitin-conjugating enzyme E2 7 [K10575; EC 2.3.2.23]
  107950262: ubiquitin-conjugating enzyme E2 7 [K10575; EC 2.3.2.23]
  107954070: ubiquitin-conjugating enzyme E2 7 isoform X1 [K10575; EC 2.3.2.23]
  107959094: ubiquitin-conjugating enzyme E2 7-like isoform X1 [K10575; EC 2.3.2.23]
  107890901: ubiquitin-conjugating enzyme E2-23 kDa-like isoform X2 [K10576; EC 2.3.2.23]
  107904483: ubiquitin-conjugating enzyme E2 4 [K10576; EC 2.3.2.23]
  107922740: ubiquitin-conjugating enzyme E2 4 [K10576; EC 2.3.2.23]
  107926616: ubiquitin-conjugating enzyme E2-23 kDa [K10576; EC 2.3.2.23]
  107929186: ubiquitin-conjugating enzyme E2 5 isoform X1 [K10576; EC 2.3.2.23]
  107931864: ubiquitin-conjugating enzyme E2 4 [K10576; EC 2.3.2.23]
  107933613: ubiquitin-conjugating enzyme E2-23 kDa [K10576; EC 2.3.2.23]
  107947039: ubiquitin-conjugating enzyme E2 4 [K10576; EC 2.3.2.23]
  107953317: ubiquitin-conjugating enzyme E2-23 kDa-like [K10576; EC 2.3.2.23]
  107963796: ubiquitin-conjugating enzyme E2 5-like [K10576; EC 2.3.2.23]
  107958144: SUMO-conjugating enzyme SCE1 isoform X1 [K10577]
  107896624: ubiquitin-conjugating enzyme E2 32 [K10578; EC 2.3.2.23]
  107916204: ubiquitin-conjugating enzyme E2 32 [K10578; EC 2.3.2.23]
  107926538: ubiquitin-conjugating enzyme E2 32-like [K10578; EC 2.3.2.23]
  107943367: ubiquitin-conjugating enzyme E2 32 [K10578; EC 2.3.2.23]
  107896533: NEDD8-conjugating enzyme Ubc12 [K10579; EC 2.3.2.34]
  107912004: NEDD8-conjugating enzyme Ubc12 [K10579; EC 2.3.2.34]
  107926601: NEDD8-conjugating enzyme Ubc12-like [K10579; EC 2.3.2.34]
  107947498: NEDD8-conjugating enzyme Ubc12 [K10579; EC 2.3.2.34]
  107957428: NEDD8-conjugating enzyme Ubc12 [K10579; EC 2.3.2.34]
  121209655: NEDD8-conjugating enzyme Ubc12 [K10579; EC 2.3.2.34]
  121212189: NEDD8-conjugating enzyme Ubc12-like [K10579; EC 2.3.2.34]
  107886608: ubiquitin-conjugating enzyme E2 35 [K10580; EC 2.3.2.23]
  107895234: ubiquitin-conjugating enzyme E2 36 [K10580; EC 2.3.2.23]
  107915831: ubiquitin-conjugating enzyme E2 36 isoform X1 [K10580; EC 2.3.2.23]
  107918116: ubiquitin-conjugating enzyme E2 36 isoform X1 [K10580; EC 2.3.2.23]
  107920724: ubiquitin-conjugating enzyme E2 36 isoform X1 [K10580; EC 2.3.2.23]
  107933927: ubiquitin-conjugating enzyme E2 36-like [K10580; EC 2.3.2.23]
  107935668: ubiquitin-conjugating enzyme E2 35 isoform X2 [K10580; EC 2.3.2.23]
  107941620: ubiquitin-conjugating enzyme E2 36-like isoform X1 [K10580; EC 2.3.2.23]
  107948790: ubiquitin-conjugating enzyme E2 36 [K10580; EC 2.3.2.23]
  107955607: ubiquitin-conjugating enzyme E2 36 [K10580; EC 2.3.2.23]
  107886776: putative ubiquitin-conjugating enzyme E2 38 isoform X1 [K10581; EC 2.3.2.24]
  107889390: probable ubiquitin-conjugating enzyme E2 26 isoform X1 [K10581; EC 2.3.2.24]
  107898556: probable ubiquitin-conjugating enzyme E2 23 isoform X1 [K10581; EC 2.3.2.24]
  107901724: probable ubiquitin-conjugating enzyme E2 24 [K10581; EC 2.3.2.24]
  107901725: probable ubiquitin-conjugating enzyme E2 24 [K10581; EC 2.3.2.24]
  107902660: probable ubiquitin-conjugating enzyme E2 26 [K10581; EC 2.3.2.24]
  107909291: putative ubiquitin-conjugating enzyme E2 38 isoform X1 [K10581; EC 2.3.2.24]
  107917794: probable ubiquitin-conjugating enzyme E2 25 isoform X1 [K10581; EC 2.3.2.24]
  107925175: probable ubiquitin-conjugating enzyme E2 24 isoform X1 [K10581; EC 2.3.2.24]
  107928783: putative ubiquitin-conjugating enzyme E2 38 [K10581; EC 2.3.2.24]
  107944364: probable ubiquitin-conjugating enzyme E2 24 isoform X1 [K10581; EC 2.3.2.24]
  107949109: LOW QUALITY PROTEIN: probable ubiquitin-conjugating enzyme E2 23 [K10581; EC 2.3.2.24]
  121221052: putative ubiquitin-conjugating enzyme E2 38 [K10581; EC 2.3.2.24]
  107938994: ubiquitin-conjugating enzyme E2 22 [K10583; EC 2.3.2.23]
  121203098: ubiquitin-conjugating enzyme E2 22-like [K10583; EC 2.3.2.23]
  107905334: E3 ubiquitin-protein ligase UPL7 isoform X1 [K10588; EC 2.3.2.26]
  121202840: E3 ubiquitin-protein ligase UPL7-like [K10588; EC 2.3.2.26]
  107896582: E3 ubiquitin-protein ligase UPL6 isoform X1 [K10589; EC 2.3.2.26]
  107916243: E3 ubiquitin-protein ligase UPL6-like isoform X1 [K10589; EC 2.3.2.26]
  107931491: E3 ubiquitin-protein ligase UPL6-like isoform X1 [K10589; EC 2.3.2.26]
  107935159: E3 ubiquitin-protein ligase UPL6-like isoform X1 [K10589; EC 2.3.2.26]
  107891924: LOW QUALITY PROTEIN: E3 ubiquitin-protein ligase UPL3 [K10590; EC 2.3.2.26]
  107899676: E3 ubiquitin-protein ligase UPL4 isoform X1 [K10590; EC 2.3.2.26]
  107921785: E3 ubiquitin-protein ligase UPL3 [K10590; EC 2.3.2.26]
  107923222: E3 ubiquitin-protein ligase UPL3 [K10590; EC 2.3.2.26]
  107928922: E3 ubiquitin-protein ligase UPL3 isoform X1 [K10590; EC 2.3.2.26]
  107932564: E3 ubiquitin-protein ligase UPL3 [K10590; EC 2.3.2.26]
  107948335: E3 ubiquitin-protein ligase UPL4-like [K10590; EC 2.3.2.26]
  107900609: E3 ubiquitin-protein ligase UPL2-like [K10592; EC 2.3.2.26]
  107905142: LOW QUALITY PROTEIN: E3 ubiquitin-protein ligase UPL2-like [K10592; EC 2.3.2.26]
  107921765: E3 ubiquitin-protein ligase UPL1 isoform X1 [K10592; EC 2.3.2.26]
  107941551: E3 ubiquitin-protein ligase UPL1-like [K10592; EC 2.3.2.26]
  107942389: E3 ubiquitin-protein ligase UPL2 [K10592; EC 2.3.2.26]
  107952986: E3 ubiquitin-protein ligase UPL1-like isoform X1 [K10592; EC 2.3.2.26]
  107957537: E3 ubiquitin-protein ligase UPL2 [K10592; EC 2.3.2.26]
  107957835: LOW QUALITY PROTEIN: E3 ubiquitin-protein ligase UPL2-like [K10592; EC 2.3.2.26]
  107888562: probable ubiquitin conjugation factor E4 [K10597; EC 2.3.2.27]
  121221099: probable ubiquitin conjugation factor E4 [K10597; EC 2.3.2.27]
  107924431: peptidyl-prolyl cis-trans isomerase CYP65 isoform X1 [K10598; EC 5.2.1.8]
  107945461: peptidyl-prolyl cis-trans isomerase CYP65 [K10598; EC 5.2.1.8]
  107929143: pre-mRNA-processing factor 19 homolog 1 isoform X1 [K10599; EC 2.3.2.27]
  107930406: pre-mRNA-processing factor 19 homolog 1 [K10599; EC 2.3.2.27]
  107932162: pre-mRNA-processing factor 19-like [K10599; EC 2.3.2.27]
  107936145: pre-mRNA-processing factor 19 homolog 1 [K10599; EC 2.3.2.27]
  107940133: pre-mRNA-processing factor 19 [K10599; EC 2.3.2.27]
  107889241: ERAD-associated E3 ubiquitin-protein ligase HRD1B [K10601; EC 2.3.2.27]
  107891508: ERAD-associated E3 ubiquitin-protein ligase HRD1B isoform X1 [K10601; EC 2.3.2.27]
  107944386: ERAD-associated E3 ubiquitin-protein ligase HRD1B isoform X1 [K10601; EC 2.3.2.27]
  107949055: ERAD-associated E3 ubiquitin-protein ligase HRD1B isoform X2 [K10601; EC 2.3.2.27]
  107935245: E3 ubiquitin-protein ligase FANCL-like isoform X2 [K10606; EC 2.3.2.27]
  107950519: E3 ubiquitin-protein ligase FANCL isoform X1 [K10606; EC 2.3.2.27]
  107899095: cullin-4-like [K10609]
  107901884: cullin-4 [K10609]
  107913786: cullin-4-like isoform X1 [K10609]
  107944078: cullin-4 [K10609]
  107960262: cullin-4 [K10609]
  121230862: cullin-4-like isoform X1 [K10609]
  107886222: SUMO-activating enzyme subunit 1B-1 [K10684; EC 6.2.1.45]
  107913433: SUMO-activating enzyme subunit 1B-1 [K10684; EC 6.2.1.45]
  107949610: SUMO-activating enzyme subunit 1B-1 isoform X1 [K10684; EC 6.2.1.45]
  121211076: SUMO-activating enzyme subunit 1B-1-like [K10684; EC 6.2.1.45]
  107908805: SUMO-activating enzyme subunit 2 [K10685; EC 6.2.1.45]
  107927984: SUMO-activating enzyme subunit 2 [K10685; EC 6.2.1.45]
  107928092: SUMO-activating enzyme subunit 2 [K10685; EC 6.2.1.45]
  107945020: SUMO-activating enzyme subunit 2 [K10685; EC 6.2.1.45]
  107941834: NEDD8-activating enzyme E1 catalytic subunit isoform X1 [K10686; EC 6.2.1.64]
  121206329: NEDD8-activating enzyme E1 catalytic subunit-like [K10686; EC 6.2.1.64]
  107905467: probable ubiquitin-conjugating enzyme E2 18 [K10688; EC 2.3.2.23, 2.3.2.25]
  107909427: probable ubiquitin-conjugating enzyme E2 16 [K10688; EC 2.3.2.23, 2.3.2.25]
  107918005: probable ubiquitin-conjugating enzyme E2 18 isoform X1 [K10688; EC 2.3.2.23, 2.3.2.25]
  107934253: probable ubiquitin-conjugating enzyme E2 18 [K10688; EC 2.3.2.23, 2.3.2.25]
  107935354: probable ubiquitin-conjugating enzyme E2 16 [K10688; EC 2.3.2.23, 2.3.2.25]
  107936522: probable ubiquitin-conjugating enzyme E2 16 [K10688; EC 2.3.2.23, 2.3.2.25]
  107945821: probable ubiquitin-conjugating enzyme E2 16 [K10688; EC 2.3.2.23, 2.3.2.25]
  107957952: probable ubiquitin-conjugating enzyme E2 18 [K10688; EC 2.3.2.23, 2.3.2.25]
  107901988: constitutive photomorphogenesis protein 10 [K20217; EC 2.3.2.23]
  107962937: constitutive photomorphogenesis protein 10 isoform X1 [K20217; EC 2.3.2.23]
